Glycolysis / Gluconeogenesis - Crateriforma spongiae
KEGG pathway cspn00010
Organism: Crateriforma spongiae (Prokaryotes > Bacteria > Planctomycetota > Crateriforma)
Projected from a reference pathway through KEGG orthologs, so not all of it need apply to this organism.
Only part of this genome's gene assignments is listed here.
Class: Metabolism > Carbohydrate metabolism

[Glycolysis (Embden-Meyerhof pathway), glucose => pyruvate (module M00001, complete in this genome)]
1. alpha-D-Glucose => alpha-D-Glucose 6-phosphate. Reaction R01786 or R02189 or R09085.
2. alpha-D-Glucose 6-phosphate <=> D-Fructose 6-phosphate (R13199, EC 5.3.1.9). Catalysed by glucose-6-phosphate isomerase: ACLV6H_14470.
3. D-Fructose 6-phosphate => D-Fructose 1,6-bisphosphate. ATP + D-Fructose 6-phosphate <=> ADP + D-Fructose 1,6-bisphosphate (R00756, EC 2.7.1.11). Catalysed by ATP-dependent phosphofructokinase / diphosphate-dependent phosphofructokinase: ACLV6H_13180.
4. D-Fructose 1,6-bisphosphate <=> Glycerone phosphate + D-Glyceraldehyde 3-phosphate (R01068, EC 4.1.2.13). Catalysed by fructose-bisphosphate aldolase, class II: fba (ACLV6H_14840).
5. Glycerone phosphate <=> D-Glyceraldehyde 3-phosphate. D-Glyceraldehyde 3-phosphate <=> Glycerone phosphate (R01015, EC 5.3.1.1). Catalysed by triosephosphate isomerase (TIM): tpiA (ACLV6H_11060).
6. D-Glyceraldehyde 3-phosphate <=> 3-Phospho-D-glyceroyl phosphate. D-Glyceraldehyde 3-phosphate + Orthophosphate + NAD+ <=> 3-Phospho-D-glyceroyl phosphate + NADH + H+ (R01061, EC 1.2.1.12). Catalysed by glyceraldehyde 3-phosphate dehydrogenase (phosphorylating): gap (ACLV6H_02235).
7. 3-Phospho-D-glyceroyl phosphate <=> 3-Phospho-D-glycerate. ATP + 3-Phospho-D-glycerate <=> ADP + 3-Phospho-D-glyceroyl phosphate (R01512, EC 2.7.2.3). Catalysed by phosphoglycerate kinase: ACLV6H_26120.
8. 3-Phospho-D-glycerate <=> 2-Phospho-D-glycerate. 2-Phospho-D-glycerate <=> 3-Phospho-D-glycerate (R01518, EC 5.4.2.12). Catalysed by 2,3-bisphosphoglycerate-independent phosphoglycerate mutase: gpmI (ACLV6H_14460); 2,3-bisphosphoglycerate-independent phosphoglycerate mutase: ACLV6H_23295.
9. 2-Phospho-D-glycerate <=> Phosphoenolpyruvate. Reaction R00658.
10. Phosphoenolpyruvate => Pyruvate. ATP + Pyruvate <=> ADP + Phosphoenolpyruvate (R00200, EC 2.7.1.40). Catalysed by pyruvate kinase: pyk (ACLV6H_11680), pyk (ACLV6H_12185).

[Further reactions]
Pyruvate + Thiamin diphosphate => 2-(alpha-Hydroxyethyl)thiamine diphosphate. Pyruvate + Thiamin diphosphate <=> 2-(alpha-Hydroxyethyl)thiamine diphosphate + CO2 (R00014, EC 1.2.4.1). Catalysed by pyruvate dehydrogenase E1 component: aceE (ACLV6H_22530).
2-(alpha-Hydroxyethyl)thiamine diphosphate + Enzyme N6-(lipoyl)lysine <=> [Dihydrolipoyllysine-residue acetyltransferase] S-acetyldihydrolipoyllysine + Thiamin diphosphate (R03270, EC 1.2.4.1). Catalysed by pyruvate dehydrogenase E1 component: aceE.
Enzyme N6-(dihydrolipoyl)lysine <=> Enzyme N6-(lipoyl)lysine. Enzyme N6-(dihydrolipoyl)lysine + NAD+ <=> Enzyme N6-(lipoyl)lysine + NADH + H+ (R07618, EC 1.8.1.4). Catalysed by dihydrolipoyl dehydrogenase: lpdA (ACLV6H_04150), lpdA (ACLV6H_24385).
alpha-D-Glucose <=> beta-D-Glucose (R01602, EC 5.1.3.3). Catalysed by aldose 1-epimerase: ACLV6H_09085.
alpha-D-Glucose 6-phosphate <=> beta-D-Glucose 6-phosphate (R02739, EC 5.3.1.9). Catalysed by glucose-6-phosphate isomerase: ACLV6H_14470.
alpha-D-Glucose 6-phosphate <=> beta-D-Fructose 6-phosphate (R02740, EC 5.3.1.9). Catalysed by glucose-6-phosphate isomerase: ACLV6H_14470.
D-Fructose 6-phosphate <=> D-Fructose 1,6-bisphosphate. Diphosphate + D-Fructose 6-phosphate <=> Orthophosphate + D-Fructose 1,6-bisphosphate (R00764, EC 2.7.1.90). Catalysed by ATP-dependent phosphofructokinase / diphosphate-dependent phosphofructokinase: ACLV6H_13180.
Pyruvate <=> Phosphoenolpyruvate. ATP + Pyruvate + Orthophosphate <=> AMP + Phosphoenolpyruvate + Diphosphate (R00206, EC 2.7.9.1). Catalysed by pyruvate, orthophosphate dikinase: ppdK (ACLV6H_16110).
Acetate => Acetyl-CoA. ATP + Acetate + CoA <=> AMP + Diphosphate + Acetyl-CoA (R00235, EC 6.2.1.1). Catalysed by acetyl-CoA synthetase: acs (ACLV6H_23225).
Ethanol <=> Acetaldehyde. Ethanol + NADP+ <=> Acetaldehyde + NADPH + H+ (R00746, EC 1.1.1.2). Catalysed by alcohol/geraniol dehydrogenase (NADP+): ahr (ACLV6H_19910), ahr (ACLV6H_25090).

[Modules complete in this genome]
Glycolysis (Embden-Meyerhof pathway), glucose => pyruvate (M00001)
